Lipopolysaccharide biosynthesis - Acinetobacter tibetensis
KEGG pathway atz00540
Organism: Acinetobacter tibetensis (Prokaryotes > Bacteria > other Gammaproteobacteria > Acinetobacter)
The steps and any description are KEGG's general ones. This genome's genes are matched to them by orthology.
Class: Metabolism > Glycan biosynthesis and metabolism

[KDO2-lipid A biosynthesis, Raetz pathway, LpxL-LpxM type (module M00060, partly present)]
(1) UDP-N-acetyl-alpha-D-glucosamine => UDP-3-O-(3-hydroxytetradecanoyl)-N-acetylglucosamine. (3R)-3-Hydroxytetradecanoyl-[acyl-carrier protein] + UDP-N-acetyl-alpha-D-glucosamine <=> Acyl-carrier protein + UDP-3-O-(3-hydroxytetradecanoyl)-N-acetylglucosamine (R04567, EC 2.3.1.129). Catalysed by UDP-N-acetylglucosamine acyltransferase: lpxA (M5E07_09115).
(2) UDP-3-O-(3-hydroxytetradecanoyl)-N-acetylglucosamine => UDP-3-O-(3-hydroxytetradecanoyl)-D-glucosamine. UDP-3-O-(3-hydroxytetradecanoyl)-N-acetylglucosamine + H2O <=> UDP-3-O-(3-hydroxytetradecanoyl)-D-glucosamine + Acetate (R04587, EC 3.5.1.108). Catalysed by UDP-3-O-[3-hydroxymyristoyl] N-acetylglucosamine deacetylase: lpxC (M5E07_00570).
(3) UDP-3-O-(3-hydroxytetradecanoyl)-D-glucosamine => UDP-2,3-bis(3-hydroxytetradecanoyl)glucosamine. UDP-3-O-(3-hydroxytetradecanoyl)-D-glucosamine + (3R)-3-Hydroxytetradecanoyl-[acyl-carrier protein] <=> UDP-2,3-bis(3-hydroxytetradecanoyl)glucosamine + Acyl-carrier protein (R04550, EC 2.3.1.191). Catalysed by UDP-3-O-[3-hydroxymyristoyl] glucosamine N-acyltransferase: lpxD (M5E07_09125).
(4) UDP-2,3-bis(3-hydroxytetradecanoyl)glucosamine => Lipid X. UDP-2,3-bis(3-hydroxytetradecanoyl)glucosamine + H2O <=> UMP + Lipid X (R04549, EC 3.6.1.54). Catalysed by UDP-2,3-diacylglucosamine hydrolase: M5E07_07425.
(5) UDP-2,3-bis(3-hydroxytetradecanoyl)glucosamine + Lipid X => Lipid A disaccharide. UDP-2,3-bis(3-hydroxytetradecanoyl)glucosamine + Lipid X <=> UDP + Lipid A disaccharide (R04606, EC 2.4.1.182). Catalysed by lipid-A-disaccharide synthase: lpxB (M5E07_08840).
(6) Lipid A disaccharide => 2,3,2'3'-Tetrakis(3-hydroxytetradecanoyl)-D-glucosaminyl-1,6-beta-D-glucosamine 1,4'-bisphosphate. ATP + Lipid A disaccharide <=> ADP + 2,3,2'3'-Tetrakis(3-hydroxytetradecanoyl)-D-glucosaminyl-1,6-beta-D-glucosamine 1,4'-bisphosphate (R04657, EC 2.7.1.130). Catalysed by tetraacyldisaccharide 4'-kinase: lpxK (M5E07_09695).
(7) 2,3,2'3'-Tetrakis(3-hydroxytetradecanoyl)-D-glucosaminyl-1,6-beta-D-glucosamine 1,4'-bisphosphate => 3-Deoxy-D-manno-octulosonyl-lipid IV(A). 2,3,2'3'-Tetrakis(3-hydroxytetradecanoyl)-D-glucosaminyl-1,6-beta-D-glucosamine 1,4'-bisphosphate + CMP-3-deoxy-D-manno-octulosonate <=> 3-Deoxy-D-manno-octulosonyl-lipid IV(A) + CMP (R04658, EC 2.4.99.12). Catalysed by 3-deoxy-D-manno-octulosonic-acid transferase: M5E07_00655.
(8) 3-Deoxy-D-manno-octulosonyl-lipid IV(A) => KDO2-lipid IVA. 3-Deoxy-D-manno-octulosonyl-lipid IV(A) + CMP-3-deoxy-D-manno-octulosonate <=> KDO2-lipid IVA + CMP (R05074, EC 2.4.99.13). Catalysed by 3-deoxy-D-manno-octulosonic-acid transferase: M5E07_00655.
(9) KDO2-lipid IVA => Lauroyl-KDO2-lipid IV(A). Dodecanoyl-[acyl-carrier protein] + KDO2-lipid IVA <=> Lauroyl-KDO2-lipid IV(A) + Acyl-carrier protein (R05146, EC 2.3.1.241). Catalysed by Kdo2-lipid IVA lauroyltransferase/acyltransferase: M5E07_11230, M5E07_13575, lpxL (M5E07_13970).
(10) Lauroyl-KDO2-lipid IV(A) => KDO2-lipid A. Reaction R05075. No gene is listed for this step.

[Further reactions]
  1-Dephospho-KDO2-lipid A => 1-PEtN-KDO2-lipid A. Phosphatidylethanolamine + 1-Dephospho-KDO2-lipid A <=> Diacylglycerol + 1-PEtN-KDO2-lipid A (R12202, EC 2.7.8.43). Catalysed by lipid A ethanolaminephosphotransferase: M5E07_12230.
  KDO2-lipid A => KDO2-lipid A 1-(2-aminoethyl diphosphate). Phosphatidylethanolamine + KDO2-lipid A <=> Diacylglycerol + KDO2-lipid A 1-(2-aminoethyl diphosphate) (R11555, EC 2.7.8.43). Catalysed by lipid A ethanolaminephosphotransferase: M5E07_12230.
  KDO2-lipid A 1-(2-aminoethyl diphosphate) => KDO2-lipid A 1,4'-bis(2-aminoethyl diphosphate). Phosphatidylethanolamine + KDO2-lipid A 1-(2-aminoethyl diphosphate) <=> Diacylglycerol + KDO2-lipid A 1,4'-bis(2-aminoethyl diphosphate) (R11557, EC 2.7.8.43). Catalysed by lipid A ethanolaminephosphotransferase: M5E07_12230.
  KDO2-lipid A => (S)-2-Hydroxymyristate-modified lipid A. KDO2-lipid A + 2-Oxoglutarate + Oxygen <=> (S)-2-Hydroxymyristate-modified lipid A + Succinate + CO2 (R12210, EC 1.14.11.-). Catalysed by beta-hydroxylase: lpxO (M5E07_14715).
  Octadecanoyl-[acyl-carrier protein] + H. pylori KDO2-lipid IVA <=> Stearoyl-KDO2-lipid IVA + Acyl-carrier protein (R12193, EC 2.3.1.-). Catalysed by Kdo2-lipid IVA lauroyltransferase/acyltransferase: M5E07_11230, M5E07_13575, lpxL.
  3-Deoxy-D-manno-octulosonyl-lipid IV(A) + CMP-3-deoxy-D-manno-octulosonate <=> Di[3-deoxy-D-manno-octulosonyl]-lipid IV(A) + CMP (R06285, EC 2.4.99.13). Catalysed by 3-deoxy-D-manno-octulosonic-acid transferase: M5E07_00655.
